Pathway: RNA polymerase - Bradyrhizobium genosp. P
KEGG pathway bgep03020
Organism: Bradyrhizobium genosp. P (Prokaryotes > Bacteria > Alphaproteobacteria > Bradyrhizobium)
Genes are placed on KEGG's reference pathway by orthology. The organism may not use every step.
Class: Genetic Information Processing > Transcription

Genes
* rpoC (ACP2YO_19180): (GenBank) DNA-directed RNA polymerase subunit beta' [K03046; EC 2.7.7.6]
* ACP2YO_19355: DNA-directed RNA polymerase subunit alpha [K03040; EC 2.7.7.6]
* rpoZ (ACP2YO_22195): (GenBank) DNA-directed RNA polymerase subunit omega [K03060; EC 2.7.7.6]
